Organism: Taeniopygia guttata. Proteins placed by automatic annotation (unreviewed entries).

Sub-pathway: UDP-alpha-D-glucuronate from UDP-alpha-D-glucose
Step 1 of 1: UDP-glucose 6-dehydrogenase (EC 1.1.1.22). Genes: UGDH (H0ZET5)
  UDP-alpha-D-glucose + 2 NAD(+) + H2O = UDP-alpha-D-glucuronate + 2 NADH + 3 H(+) [RHEA:23596]

Pathway: UDP-alpha-D-glucuronate biosynthesis (nucleotide-sugar biosynthesis) in Taeniopygia guttata.
